Protein translocation > endoplasmic reticulum > co-translational insertion system > SRP (signal recognition particle) receptor complex > component SR-beta
Gossypium hirsutum, MapMan bin assignment (PLAZA 5.0)

Identifier: 23.3.1.2.2
Parent bin: Protein translocation > endoplasmic reticulum > co-translational insertion system > SRP (signal recognition particle) receptor complex

Genes assigned to this bin (4):
Gohir.D08G174000, Gohir.A03G000026, Gohir.A08G153100, Gohir.D03G176800
